A KEGG organism pathway
Organism: Sphingomonas panacisoli (Prokaryotes > Bacteria > Alphaproteobacteria > Sphingomonas)
Derived from the reference map by orthology, which does not show that the pathway is active here.
Only part of this genome's gene assignments is listed here.

Reactions
- L-Glutamate => 2-Oxoglutarate. L-Glutamate + NAD+ + H2O <=> 2-Oxoglutarate + Ammonia + NADH + H+ (R00243, EC 1.4.1.2). Catalysed by glutamate dehydrogenase: FPZ24_13110.
- Taurine => 5-L-Glutamyl-taurine. (5-L-Glutamyl)-peptide + Taurine <=> Peptide + 5-L-Glutamyl-taurine (R01687, EC 2.3.2.2). Catalysed by gamma-glutamyltranspeptidase / glutathione hydrolase: ggt (FPZ24_12255).
- L-Alanine <=> Pyruvate. L-Alanine + NAD+ + H2O <=> Pyruvate + Ammonia + NADH + H+ (R00396, EC 1.4.1.1). Catalysed by alanine dehydrogenase: ald (FPZ24_09715).

The pathway described above: Taurine and hypotaurine metabolism - Sphingomonas panacisoli
KEGG pathway spai00430
Class: Metabolism > Metabolism of other amino acids
